Predicted complex ALYREF-CHTOP-DDX39A-DDX39B and others
Organism: Homo sapiens
Complex Portal accession: CPX-14774

Components:
- DDX39A (ATP-dependent RNA helicase DDX39A, UniProt O00148)
- SARNP (SAP domain-containing ribonucleoprotein, UniProt P82979)
- DDX39B (Spliceosome RNA helicase DDX39B, UniProt Q13838)
- RSPO1 (R-spondin-1, UniProt Q2MKA7)
- NCBP3 (Nuclear cap-binding protein subunit 3, UniProt Q53F19)
- THOC7 (THO complex subunit 7, UniProt Q6I9Y2)
- ALYREF (THO complex subunit 4, UniProt Q86V81)
- THOC6 (THO complex subunit 6, UniProt Q86W42)
- THOC2 (THO complex subunit 2, UniProt Q8NI27)
- THOC3 (THO complex subunit 3, UniProt Q96J01)
- FYTTD1 (UAP56-interacting factor, UniProt Q96QD9)
- POLDIP3 (Polymerase delta-interacting protein 3, UniProt Q9BY77)
- CHTOP (Chromatin target of PRMT1 protein, UniProt Q9Y3Y2)

hu.MAP: huMAP3_09225.1
Evidence: machine learning method evidence used in automatic assertion (ECO:0008004)